RNA biosynthesis > organelle machinery > transcriptional regulation > transcription factor (mTERF)
Medicago truncatula, MapMan bin assignment (PLAZA 5.0)

Identifier: 15.6.2.2
Parent bin: RNA biosynthesis > organelle machinery > transcriptional regulation

Genes assigned to this bin (59):
Medtr2g436370, Medtr2g438010, Medtr2g436440, Medtr5g094610, Medtr3g092710, Medtr7g093000, Medtr2g437160, Medtr4g049400, Medtr4g007490, Medtr2g437090, Medtr2g060620, Medtr1g096340, Medtr4g070060, Medtr2g437180, Medtr8g081000, Medtr4g084630, Medtr2g437030, Medtr2g049780, Medtr2g437130, Medtr2g437240, Medtr8g080990, Medtr2g437120, Medtr2g437150, Medtr5g041630, Medtr8g105560,
Medtr2g436460, Medtr2g437940, Medtr3g085240, Medtr2g061450, Medtr8g012210, Medtr2g438020, Medtr5g068860, Medtr4g119580, Medtr2g437990, Medtr2g019810, Medtr4g120380, Medtr2g437170, Medtr4g119570, Medtr2g437080, Medtr3g450500, Medtr2g437020, Medtr2g067230, Medtr4g119550, Medtr2g436400, Medtr2g437260, Medtr2g019840, Medtr7g081270, Medtr2g437060, Medtr2g076320, Medtr1g115415,
Medtr2g437040, Medtr2g034600, Medtr7g080620, Medtr2g437100, Medtr5g084810, Medtr2g437200, Medtr6g003960, Medtr8g005155, Medtr2g437960
